guanosine nucleotides degradation II

Organism: Citrullus lanatus subsp. vulgaris cv. Charleston Gray
Source: WatermelonCyc enzyme list, placed on PMN pathways by enzyme name (computationally predicted pathway/genome database)

Steps:
1. GMP + H2O => guanosine + phosphate (EC 3.1.3.5; RXN-7609)
   no enzyme is linked to this step in the database
2. guanosine + H2O => D-ribofuranose + guanine (EC 3.2.2.1; RXN0-366)
   no enzyme is linked to this step in the database
3. H+ + H2O + guanine => xanthine + ammonium (EC 3.5.4.3; GUANINE-DEAMINASE-RXN)
   enzyme: guanine deaminase, encoded by CLCG03G016230
4. xanthine + NAD+ + H2O <=> urate + NADH + H+ (EC 1.17.1.4; RXN0-901)
   enzyme: xanthine:NAD+ oxidoreductase, encoded by CLCG03G013290

Genes (2): CLCG03G016230, CLCG03G013290

Identifier: PWY-6606
Pathway class: Guanosine Nucleotide Degradation
Part of: superpathway of guanosine nucleotides degradation (plants)
Evidence in the reference record: computational

Summary (from the reference record of this pathway):
General Background The distinction between nucleoside degradation and salvage is not always straight forward. A general rule is that degradation pathways start with the nucleotide forms and convert them to simpler forms, eventually leading to complete mineralization, while salvage pathways start with either the nucleoside or the free base form, and convert those to the nucleotide forms. Nucleotide recycling is achieved by a combination of both types - a nucleotide is partially degraded via a degradation pathway, but the products are shuttled into a salvage pathway rather then towrds complete mineralization. About This Pathway In most plants, purine nucleotides are completely degraded to CO2 and ammonia via the ureides S-allantoin and allantoate. This degradation proceeds via the intermediates xanthine and urate. The initial step of GMP degradation in this pathway is the conversion of GMP to guanosine, which can be degraded to xanthine via guanine. The enzyme that converts guanosine to guanine, guanosine deaminase, has been reported in fungi [PMID 7551735] and green plants. A different route from guanosine to xanthine is described in guanosine nucleotides degradation I. xanthine is converted to urate by xanthine dehydrogenase [PMID 14726515], and the latter is converted to S-allantoin as described in urate degradation to allantoin. This plant/fungal pathway is very similar to that found in mammals. However, mammals do not have the enzyme guanosine deaminase (EC 3.5.4.15) and instead use purine nucleoside phosphorylase (EC 2.4.2.1) [PMID 14725335] (see pathway guanosine nucleotides degradation III).
